Pathway: Mannose type O-glycan biosynthesis - Rhinichthys klamathensis goyatoka (western speckled dace)
KEGG pathway rkg00515
Organism: Rhinichthys klamathensis goyatoka (western speckled dace) (Eukaryotes > Animals > Fishes > Cypriniformes)
The steps and any description are KEGG's general ones. This genome's genes are matched to them by orthology.
Class: Metabolism > Glycan biosynthesis and metabolism

O-glycan biosynthesis, mannose type (core M3) (module M00872, complete in this genome)
Step 1: Dolichyl phosphate D-mannose + [Protein]-L-serine => (Man)1 (Ser/Thr)1. Dolichyl phosphate D-mannose + [Protein]-L-serine <=> Dolichyl phosphate + G13027 (R07620, EC 2.4.1.109). Catalysed by dolichyl-phosphate-mannose-protein mannosyltransferase: pomt1 (130072684), pomt2 (130100735).
Step 2: (Man)1 (Ser/Thr)1 => (GlcNAc)1 (Man)1 (Ser/Thr)1. UDP-N-acetyl-D-glucosamine + G13027 <=> UDP + G13087 (R11407, EC 2.4.1.312). Catalysed by protein O-mannose beta-1,4-N-acetylglucosaminyltransferase: pomgnt2 (130089847).
Step 3: (GlcNAc)1 (Man)1 (Ser/Thr)1 => O-mannose core M3. G13087 + UDP-N-acetyl-D-galactosamine <=> O-mannose core M3 + UDP (R12292, EC 2.4.1.313). Catalysed by beta-1,3-N-acetylgalactosaminyltransferase 2: b3galnt2 (130068994).
Step 4: O-mannose core M3 => Phospho-core M3. O-mannose core M3 + ATP <=> Phospho-core M3 + ADP (R12293, EC 2.7.1.183). Catalysed by glycoprotein-mannosyl O6-kinase: pomk (130083084).
Step 5: New starting compound: CTP + D-Ribitol 5-phosphate => CDP-ribitol. CTP + D-Ribitol 5-phosphate <=> Diphosphate + CDP-ribitol (R02921, EC 2.7.7.40). Catalysed by D-ribitol-5-phosphate cytidylyltransferase: crppa (130104317).
Step 6: CDP-ribitol + Phospho-core M3 => (GalNAc)1 (GlcNAc)1 (Man)1 (Rib-ol)1 (P)2 (Ser/Thr)1. Phospho-core M3 + CDP-ribitol <=> G13093 + CMP (R12294, EC 2.7.8.-). Catalysed by fukutin: fktn (130069108).
Step 7: (GalNAc)1 (GlcNAc)1 (Man)1 (Rib-ol)1 (P)2 (Ser/Thr)1 => (GalNAc)1 (GlcNAc)1 (Man)1 (Rib-ol)2 (P)3 (Ser/Thr)1. G13093 + CDP-ribitol <=> G13094 + CMP (R12295, EC 2.7.8.-). Catalysed by fukutin-related protein: fkrp (130095725).
Step 8: (GalNAc)1 (GlcNAc)1 (Man)1 (Rib-ol)2 (P)3 (Ser/Thr)1 => (GalNAc)1 (GlcNAc)1 (Man)1 (Rib-ol)2 (Xyl)1 (P)3 (Ser/Thr)1. UDP-D-xylose + G13094 <=> UDP + G13095 (R12244, EC 2.4.2.61). Catalysed by alpha-dystroglycan beta1,4-xylosyltransferase: rxylt1 (130094829).
Step 9: (GalNAc)1 (GlcNAc)1 (Man)1 (Rib-ol)2 (Xyl)1 (P)3 (Ser/Thr)1 => (GalNAc)1 (GlcA)1 (GlcNAc)1 (Man)1 (Rib-ol)2 (Xyl)1 (P)3 (Ser/Thr)1. G13095 + UDP-D-glucuronate <=> G13096 + UDP (R12296, EC 2.4.1.-). Catalysed by beta-1,4-glucuronyltransferase 1: b4gat1 (130081732).
Step 10: (GalNAc)1 (GlcA)1 (GlcNAc)1 (Man)1 (Rib-ol)2 (Xyl)1 (P)3 (Ser/Thr)1 => (GalNAc)1 (GlcA)1 (GlcNAc)1 (Man)1 (Rib-ol)2 (Xyl)2 (P)3 (Ser/Thr)1. G13096 + UDP-D-xylose <=> G13097 + UDP (R12297, EC 2.4.2.-). Catalysed by glycosyltransferase-like protein LARGE: large2 (130070037), large1 (130092491).
Step 11: (GalNAc)1 (GlcA)1 (GlcNAc)1 (Man)1 (Rib-ol)2 (Xyl)2 (P)3 (Ser/Thr)1 => (GalNAc)1 (GlcA)2 (GlcNAc)1 (Man)1 (Rib-ol)2 (Xyl)2 (P)3 (Ser/Thr)1. G13097 + UDP-D-glucuronate <=> G13098 + UDP (R12298, EC 2.4.1.-). Catalysed by glycosyltransferase-like protein LARGE: large2, large1.

Further reactions
- (Man)1 (Ser/Thr)1 => (GlcNAc)1 (Man)1 (Ser/Thr)1. UDP-N-acetyl-D-glucosamine + G13027 <=> UDP + G13026 (R07619, EC 2.4.1.-). Catalysed by beta-1,2-N-acetylglucosaminyltransferase: pomgnt1 (130091339).
- (GlcNAc)1 (Man)1 (Ser/Thr)1 => (GlcNAc)2 (Man)1 (Ser/Thr)1. UDP-N-acetyl-D-glucosamine + G13026 <=> UDP + G13028 (R07621, EC 2.4.1.-). Catalysed by mannosyl alpha-1,6-glycoprotein beta-1,6-N-acetyl-glucosaminyltransferase, isozyme B: mgat5b (130085090).

Other genes on the map
- b3gat1b (130078708): galactosylgalactosylxylosylprotein 3-beta-glucuronosyltransferase 1 [K00735; EC 2.4.1.135]
- b3gat1a (130089244): galactosylgalactosylxylosylprotein 3-beta-glucuronosyltransferase 1 [K00735; EC 2.4.1.135]
- st3gal3b (130094479): N-acetyllactosaminide alpha-2,3-sialyltransferase (sialyltransferase 6) [K00781; EC 2.4.3.6]
- st3gal3a (130100558): N-acetyllactosaminide alpha-2,3-sialyltransferase (sialyltransferase 6) [K00781; EC 2.4.3.6]
- fut9a (130101429): 4-galactosyl-N-acetylglucosaminide 3-alpha-L-fucosyltransferase [K03663; EC 2.4.1.152]
- 130104621: galactoside alpha-1,3-fucosyltransferase 4 [K07632; EC 2.4.1.-]
- b4galt1l (130072527): beta-1,4-galactosyltransferase 1 [K07966; EC 2.4.1.22, 2.4.1.90, 2.4.1.38, 2.4.1.-]
- b4galt1 (130097647): beta-1,4-galactosyltransferase 1 [K07966; EC 2.4.1.22, 2.4.1.90, 2.4.1.38, 2.4.1.-]
- b4galt2 (130074027): beta-1,4-galactosyltransferase 2 [K07967; EC 2.4.1.22, 2.4.1.90, 2.4.1.38, 2.4.1.-]
- si:dkey-199f5.8 (130100723): beta-1,4-galactosyltransferase 3 [K07968; EC 2.4.1.90, 2.4.1.38, 2.4.1.-]
- chst10 (130075652): carbohydrate 3-sulfotransferase 10 [K09674; EC 2.8.2.-]
- b3gat2 (130072062): galactosylgalactosylxylosylprotein 3-beta-glucuronosyltransferase 2 [K10157; EC 2.4.1.135]

Modules complete in this genome
- O-glycan biosynthesis, mannose type (core M3) (M00872)
